Organism: Seonamhaeicola maritimus. Proteins placed by automatic annotation (unreviewed entries).

Sub-pathway: (S)-tetrahydrodipicolinate from L-aspartate
Step 1 of 4: aspartate kinase (EC 2.7.2.4). Genes: FUA22_09965 (A0A5C7GHL0), FUA22_12475 (A0A5C7GII0)
  L-aspartate + ATP = 4-phospho-L-aspartate + ADP [RHEA:23776]
Step 1 of 4: aspartate kinase (EC 2.7.2.4); homoserine dehydrogenase (EC 1.1.1.3). Genes: thrA (FUA22_13805, A0A5C7GFM0), thrA (FUA22_01185, A0A5C7GJI2)
  L-aspartate + ATP = 4-phospho-L-aspartate + ADP [RHEA:23776]
  L-homoserine + NAD(+) = L-aspartate 4-semialdehyde + NADH + H(+) [RHEA:15757]
  L-homoserine + NADP(+) = L-aspartate 4-semialdehyde + NADPH + H(+) [RHEA:15761]
Step 2 of 4: aspartate-semialdehyde dehydrogenase (EC 1.2.1.11). Genes: asd (FUA22_11915, A0A5C7GIR7)
  L-aspartate 4-semialdehyde + phosphate + NADP(+) = 4-phospho-L-aspartate + NADPH + H(+) [RHEA:24284]
Step 3 of 4: 4-hydroxy-tetrahydrodipicolinate synthase (EC 4.3.3.7). Genes: dapA (FUA22_05780, A0A5C7GM30)
  L-aspartate 4-semialdehyde + pyruvate = (2S,4S)-4-hydroxy-2,3,4,5-tetrahydrodipicolinate + H2O + H(+) [RHEA:34171]
Step 4 of 4: 4-hydroxy-tetrahydrodipicolinate reductase (EC 1.17.1.8). Genes: dapB (FUA22_03710, A0A5C7GL75)
  (S)-2,3,4,5-tetrahydrodipicolinate + NADP(+) + H2O = (2S,4S)-4-hydroxy-2,3,4,5-tetrahydrodipicolinate + NADPH + H(+) [RHEA:35331]
  (S)-2,3,4,5-tetrahydrodipicolinate + NAD(+) + H2O = (2S,4S)-4-hydroxy-2,3,4,5-tetrahydrodipicolinate + NADH + H(+) [RHEA:35323]

Sub-pathway: DL-2,6-diaminopimelate from LL-2,6-diaminopimelate
Step 1 of 1: diaminopimelate epimerase (EC 5.1.1.7). Genes: dapF (FUA22_05675, A0A5C7GLZ6)
  (2S,6S)-2,6-diaminopimelate = meso-2,6-diaminopimelate [RHEA:15393]

Sub-pathway: L-lysine from DL-2,6-diaminopimelate
Step 1 of 1: diaminopimelate decarboxylase (EC 4.1.1.20). Genes: lysA (FUA22_04745, A0A5C7GLI2)
  meso-2,6-diaminopimelate + H(+) = L-lysine + CO2 [RHEA:15101]

Pathway: L-lysine biosynthesis via DAP pathway (amino-acid biosynthesis) in Seonamhaeicola maritimus.
